MapMan bin: Protein homeostasis > ubiquitin-proteasome system > 26S proteasome > 19S regulatory particle > non-ATPase components > regulatory component RPN10
Species: Helianthus annuus
Database: MapMan bin assignment (PLAZA 5.0)
Identifier: 19.2.5.2.2.9
Parent bin: Protein homeostasis > ubiquitin-proteasome system > 26S proteasome > 19S regulatory particle > non-ATPase components

Genes assigned to this bin (2):
- HanXRQChr08g0218841
- HanXRQChr12g0368741
